Gut microbiome atlas model msp_0528: Phenylalanine, tyrosine and tryptophan biosynthesis
Organism: unclassified Parabacteroides (metagenomic species pangenome msp_0528)
19 reactions.
The model file names no subsystems; reactions are grouped by the subsystem or pathway that their identifiers have in BiGG, VMH, KEGG or MetaCyc, so a group may be only a fragment of its pathway.

1. L-Serine hydro-lyase (adding indoleglycerol-phosphate), EC 4.2.1.20
   L-Serine + indol => H2O + L-Tryptophan  (cytosol)

2. L-Arogenate hydro-lyase (decarboxylating), EC 4.2.1.51, 4.2.1.91
   H+ + Pretyrosine => H2O + CO2 + L-Phenylalanine  (cytosol)

3. L-Aspartate:2-oxoglutarate aminotransferase, EC 2.6.1.57, 2.6.1.78
   Oxaloacetate + Pretyrosine <=> L-Aspartate + Prephenate  (cytosol)

4. Prephenate hydro-lyase (decarboxylating), EC 4.2.1.51, 4.2.1.91
   H+ + Prephenate => H2O + CO2 + Phenylpyruvate  (cytosol)

5. Prephenate:NAD+ oxidoreductase(decarboxylating), EC 1.3.1.12, 1.3.1.43, 1.3.1.52
   NAD + Prephenate => NADH + CO2 + p-hydroxyphenylpyruvate  (cytosol)

6. Phosphoenolpyruvate:D-erythrose-4-phosphate, EC 2.5.1.54, 4.1.2.15
   H2O + Phosphoenolpyruvate + D-Erythrose4-phosphate => Phosphate + H+ + DAHP  (cytosol)

7. 2-Dehydro-3-deoxy-D-arabino-heptonate 7-phosphate phosphate-lyase, EC 4.2.3.4, 4.6.1.3
   DAHP => Phosphate + H+ + 5-Dehydroquinate  (cytosol)

8. 3-Dehydroquinate hydro-lyase, EC 4.2.1.10
   5-Dehydroquinate => H2O + 3-Dehydroshikimate  (cytosol)

9. Shikimate:NADP+ 5-oxidoreductase, EC 1.1.1.25, 1.1.1.282
   NADP + Shikimate <=> NADPH + H+ + 3-Dehydroshikimate  (cytosol)

10. (1S,2R)-1-C-(indol-3-yl)glycerol 3-phosphate, EC 4.1.2.8, 4.2.1.20
   Glyceraldehyde3-phosphate + indol => Indoleglycerol phosphate  (cytosol)

11. ATP:shikimate 3-phosphotransferase, EC 2.7.1.71
   ATP + Shikimate => ADP + 3-phosphoshikimate  (cytosol)

12. Phosphoenolpyruvate:3-phosphoshikimate, EC 2.5.1.19
   Phosphoenolpyruvate + 3-phosphoshikimate <=> Phosphate + H+ + 5-O--1-Carboxyvinyl-3-phosphoshikimate  (cytosol)

13. 5-O-(1-Carboxyvinyl)-3-phosphoshikimate phosphate-lyase, EC 4.2.3.5
   5-O--1-Carboxyvinyl-3-phosphoshikimate => Phosphate + H+ + Chorismate  (cytosol)

14. Chorismate pyruvate-lyase (amino-accepting), EC 4.1.3.27
   NH3 + Chorismate => H2O + Pyruvate + H+ + Anthranilate  (cytosol)

15. N-(5-Phospho-D-ribosyl)anthranilate:pyrophosphate, EC 2.4.2.18
   Anthranilate + PRPP => PPi + N-5-phosphoribosyl-anthranilate  (cytosol)

16. N-(5-Phospho-beta-D-ribosyl)anthranilate ketol-isomerase, EC 5.3.1.24
   N-5-phosphoribosyl-anthranilate <=> 1-(2-carboxyphenylamino)-1-deoxyribulose 5-phosphate  (cytosol)

17. 1-(2-Carboxyphenylamino)-1-deoxy-D-ribulose-5-phosphate, EC 4.1.1.48
   H+ + 1-(2-carboxyphenylamino)-1-deoxyribulose 5-phosphate => H2O + CO2 + Indoleglycerol phosphate  (cytosol)

18. Chorismate pyruvate-lyase (amino-accepting), EC 4.1.3.27
   L-Glutamine + Chorismate => Pyruvate + L-Glutamate + H+ + Anthranilate  (cytosol)

19. Chorismate pyruvatemutase, EC 5.4.99.5
   Chorismate => Prephenate  (cytosol)